A KEGG organism pathway
Organism: Phoxinus phoxinus (Eurasian minnow)
The steps and any description are KEGG's general ones. This genome's genes are matched to them by orthology.
Only part of this genome's gene assignments is listed here.

## Reactions
OPC8-CoA => trans-2-Enoyl-OPC8-CoA. OPC8-CoA + FAD <=> trans-2-Enoyl-OPC8-CoA + FADH2 (R07888, EC 1.3.3.6). Catalysed by acyl-CoA oxidase: acox3 (306994038), acox1 (307006528).
OPC6-CoA => trans-2-Enoyl-OPC6-CoA. OPC6-CoA + FAD <=> trans-2-Enoyl-OPC6-CoA + FADH2 (R07892, EC 1.3.3.6). Catalysed by acyl-CoA oxidase: acox3, acox1.
OPC4-CoA => trans-2-Enoyl-OPC4-CoA. OPC4-CoA + FAD <=> trans-2-Enoyl-OPC4-CoA + FADH2 (R07896, EC 1.3.3.6). Catalysed by acyl-CoA oxidase: acox3, acox1.
Phosphatidylcholine => (9Z,12Z,15Z)-Octadecatrienoic acid. Phosphatidylcholine + H2O <=> 1-Acyl-sn-glycero-3-phosphocholine + (9Z,12Z,15Z)-Octadecatrienoic acid (R07859, EC 3.1.1.4). Catalysed by secretory phospholipase A2: pla2g3 (306992034), pla2g12a (307000963), pla2g10 (307002094), pla2g1b (307011121); phospholipase B1, membrane-associated: LOC306983465 (306983465), plb1 (307008908); cytosolic phospholipase A2: pla2g4ab (306983340), pla2g4aa (306999576); calcium-independent phospholipase A2: pla2g6 (306987686).

This pathway is alpha-Linolenic acid metabolism - Phoxinus phoxinus (Eurasian minnow).
KEGG pathway pphx00592
Class: Metabolism > Lipid metabolism
